Beta-carotene biosynthesis in Cinara cedri

Class: Carotenoid biosynthesis. Proteins placed by automatic annotation (unreviewed entries).

Member: lycopene beta-cyclase (EC 5.5.1.19); 15-cis-phytoene synthase (EC 2.5.1.32). Genes: CINCED_3A013778 (A0A5E4NBZ6)
  all-trans-lycopene = gamma-carotene [RHEA:32219]
  gamma-carotene = all-trans-beta-carotene [RHEA:32239]
  2 (2E,6E,10E)-geranylgeranyl diphosphate = 15-cis-phytoene + 2 diphosphate [RHEA:34475]
Member: lycopene beta-cyclase (EC 5.5.1.19); 15-cis-phytoene synthase (EC 2.5.1.32). Genes: CINCED_3A022891 (A0A5E4N5K0)
  gamma-carotene = all-trans-beta-carotene [RHEA:32239]
  all-trans-lycopene = gamma-carotene [RHEA:32219]
  2 (2E,6E,10E)-geranylgeranyl diphosphate = 15-cis-phytoene + 2 diphosphate [RHEA:34475]
